# Chromatin organisation > nucleosome remodeling > ISWI chromatin remodeling complexes > ISWI-CRA complex > component FHA

Organism: Miscanthus sinensis
Source: MapMan bin assignment (PLAZA 5.0)

Genes assigned to this bin (7):
- Misin04G070600
- Misin07G259000
- Misin09G117400
- Misin09G195200
- Misin10G096500
- Misin10G166800
- Misin13G164300

Identifier: 12.4.2.3.3
Parent bin: Chromatin organisation > nucleosome remodeling > ISWI chromatin remodeling complexes > ISWI-CRA complex
